Organism: Capsella rubella
Source: PlantRegMap (part 1 of 2)
Method: promoter motif matches that lie in conserved elements or pass the FunTFBS conservation filter

Targets with a functional binding site (FunTFBS) (526):
Carubv10000039m.g, Carubv10000080m.g, Carubv10000170m.g, Carubv10000206m.g, Carubv10000209m.g, Carubv10000217m.g, Carubv10000237m.g, Carubv10000248m.g, Carubv10000376m.g, Carubv10000393m.g, Carubv10000458m.g, Carubv10000591m.g, Carubv10000653m.g, Carubv10000811m.g, Carubv10000823m.g, Carubv10001004m.g, Carubv10001018m.g, Carubv10001086m.g, Carubv10001142m.g, Carubv10001174m.g, Carubv10001209m.g, Carubv10001220m.g, Carubv10001299m.g, Carubv10001492m.g, Carubv10001538m.g,
Carubv10001585m.g, Carubv10001591m.g, Carubv10001638m.g, Carubv10001648m.g, Carubv10001670m.g, Carubv10001715m.g, Carubv10001721m.g, Carubv10001772m.g, Carubv10001786m.g, Carubv10001931m.g, Carubv10001973m.g, Carubv10002162m.g, Carubv10002419m.g, Carubv10002465m.g, Carubv10002469m.g, Carubv10002488m.g, Carubv10002620m.g, Carubv10002621m.g, Carubv10002774m.g, Carubv10002828m.g, Carubv10002841m.g, Carubv10002863m.g, Carubv10002918m.g, Carubv10002922m.g, Carubv10003039m.g,
Carubv10003152m.g, Carubv10003322m.g, Carubv10003332m.g, Carubv10003486m.g, Carubv10003529m.g, Carubv10003584m.g, Carubv10003674m.g, Carubv10003752m.g, Carubv10003804m.g, Carubv10003832m.g, Carubv10003876m.g, Carubv10003879m.g, Carubv10003895m.g, Carubv10004006m.g, Carubv10004114m.g, Carubv10004122m.g, Carubv10004154m.g, Carubv10004232m.g, Carubv10004275m.g, Carubv10004285m.g, Carubv10004296m.g, Carubv10004486m.g, Carubv10004610m.g, Carubv10004652m.g, Carubv10004686m.g,
Carubv10004706m.g, Carubv10004719m.g, Carubv10004780m.g, Carubv10004844m.g, Carubv10004864m.g, Carubv10004979m.g, Carubv10005063m.g, Carubv10005074m.g, Carubv10005143m.g, Carubv10005332m.g, Carubv10005371m.g, Carubv10005401m.g, Carubv10005420m.g, Carubv10005479m.g, Carubv10005526m.g, Carubv10005768m.g, Carubv10005809m.g, Carubv10005839m.g, Carubv10005845m.g, Carubv10005862m.g, Carubv10005895m.g, Carubv10005959m.g, Carubv10005987m.g, Carubv10006035m.g, Carubv10006037m.g,
Carubv10006043m.g, Carubv10006060m.g, Carubv10006094m.g, Carubv10006191m.g, Carubv10006197m.g, Carubv10006210m.g, Carubv10006215m.g, Carubv10006275m.g, Carubv10006303m.g, Carubv10006355m.g, Carubv10006414m.g, Carubv10006668m.g, Carubv10006712m.g, Carubv10006719m.g, Carubv10006845m.g, Carubv10006853m.g, Carubv10006908m.g, Carubv10006934m.g, Carubv10006962m.g, Carubv10006974m.g, Carubv10007021m.g, Carubv10007035m.g, Carubv10007148m.g, Carubv10007150m.g, Carubv10007329m.g,
Carubv10007383m.g, Carubv10007410m.g, Carubv10007413m.g, Carubv10007486m.g, Carubv10007495m.g, Carubv10007505m.g, Carubv10007575m.g, Carubv10007592m.g, Carubv10007634m.g, Carubv10007663m.g, Carubv10007680m.g, Carubv10007691m.g, Carubv10007700m.g, Carubv10007704m.g, Carubv10007766m.g, Carubv10007773m.g, Carubv10007809m.g, Carubv10007838m.g, Carubv10008020m.g, Carubv10008144m.g, Carubv10008222m.g, Carubv10008233m.g, Carubv10008253m.g, Carubv10008265m.g, Carubv10008319m.g,
Carubv10008321m.g, Carubv10008376m.g, Carubv10008388m.g, Carubv10008453m.g, Carubv10008456m.g, Carubv10008460m.g, Carubv10008467m.g, Carubv10008511m.g, Carubv10008723m.g, Carubv10008771m.g, Carubv10009058m.g, Carubv10009142m.g, Carubv10009217m.g, Carubv10009454m.g, Carubv10009591m.g, Carubv10009699m.g, Carubv10009723m.g, Carubv10009869m.g, Carubv10009878m.g, Carubv10009895m.g, Carubv10009999m.g, Carubv10010058m.g, Carubv10010059m.g, Carubv10010132m.g, Carubv10010209m.g,
Carubv10010281m.g, Carubv10010379m.g, Carubv10010421m.g, Carubv10010522m.g, Carubv10010540m.g, Carubv10010555m.g, Carubv10010571m.g, Carubv10010595m.g, Carubv10010610m.g, Carubv10010681m.g, Carubv10010766m.g, Carubv10010868m.g, Carubv10010881m.g, Carubv10010904m.g, Carubv10010911m.g, Carubv10010913m.g, Carubv10010973m.g, Carubv10011065m.g, Carubv10011096m.g, Carubv10011100m.g, Carubv10011115m.g, Carubv10011125m.g, Carubv10011135m.g, Carubv10011155m.g, Carubv10011195m.g,
Carubv10011251m.g, Carubv10011270m.g, Carubv10011313m.g, Carubv10011468m.g, Carubv10011494m.g, Carubv10011538m.g, Carubv10011640m.g, Carubv10011695m.g, Carubv10011719m.g, Carubv10011867m.g, Carubv10011874m.g, Carubv10011926m.g, Carubv10011970m.g, Carubv10012007m.g, Carubv10012025m.g, Carubv10012057m.g, Carubv10012258m.g, Carubv10012275m.g, Carubv10012315m.g, Carubv10012327m.g, Carubv10012355m.g, Carubv10012376m.g, Carubv10012385m.g, Carubv10012492m.g, Carubv10012545m.g,
Carubv10012611m.g, Carubv10012643m.g, Carubv10012676m.g, Carubv10012722m.g, Carubv10012725m.g, Carubv10012753m.g, Carubv10012759m.g, Carubv10012836m.g, Carubv10012971m.g, Carubv10013066m.g, Carubv10013089m.g, Carubv10013102m.g, Carubv10013217m.g, Carubv10013218m.g, Carubv10013272m.g, Carubv10013322m.g, Carubv10013329m.g, Carubv10013471m.g, Carubv10013491m.g, Carubv10013701m.g, Carubv10013815m.g, Carubv10013845m.g, Carubv10013848m.g, Carubv10013959m.g, Carubv10013969m.g,
Carubv10014039m.g, Carubv10014116m.g, Carubv10014123m.g, Carubv10014259m.g, Carubv10014378m.g, Carubv10014768m.g, Carubv10014812m.g, Carubv10014840m.g, Carubv10014928m.g, Carubv10014981m.g, Carubv10014987m.g, Carubv10014994m.g, Carubv10015081m.g, Carubv10015134m.g, Carubv10015223m.g, Carubv10015230m.g, Carubv10015255m.g, Carubv10015256m.g, Carubv10015288m.g, Carubv10015331m.g, Carubv10015333m.g, Carubv10015352m.g, Carubv10015405m.g, Carubv10015438m.g, Carubv10015444m.g,
Carubv10015448m.g, Carubv10015454m.g, Carubv10015463m.g, Carubv10015559m.g, Carubv10015564m.g, Carubv10015596m.g, Carubv10015597m.g, Carubv10015627m.g, Carubv10015628m.g, Carubv10015691m.g, Carubv10015744m.g, Carubv10015745m.g, Carubv10015752m.g, Carubv10015774m.g, Carubv10015828m.g, Carubv10015843m.g, Carubv10015848m.g, Carubv10015856m.g, Carubv10015863m.g, Carubv10015922m.g, Carubv10015929m.g, Carubv10015998m.g, Carubv10016049m.g, Carubv10016081m.g, Carubv10016148m.g,
Carubv10016169m.g, Carubv10016268m.g, Carubv10016269m.g, Carubv10016322m.g, Carubv10016359m.g, Carubv10016361m.g, Carubv10016389m.g, Carubv10016474m.g, Carubv10016512m.g, Carubv10016661m.g, Carubv10016664m.g, Carubv10016941m.g, Carubv10017131m.g, Carubv10017383m.g, Carubv10017419m.g, Carubv10017428m.g, Carubv10017450m.g, Carubv10017645m.g, Carubv10017646m.g, Carubv10017683m.g, Carubv10017766m.g, Carubv10017861m.g, Carubv10017903m.g, Carubv10017938m.g, Carubv10017962m.g,
Carubv10017990m.g, Carubv10018144m.g, Carubv10018166m.g, Carubv10018294m.g, Carubv10018417m.g, Carubv10018478m.g, Carubv10018492m.g, Carubv10018527m.g, Carubv10018531m.g, Carubv10018618m.g, Carubv10018646m.g, Carubv10018700m.g, Carubv10018752m.g, Carubv10018788m.g, Carubv10018843m.g, Carubv10018846m.g, Carubv10018870m.g, Carubv10018968m.g, Carubv10018972m.g, Carubv10018986m.g, Carubv10019054m.g, Carubv10019135m.g, Carubv10019137m.g, Carubv10019213m.g, Carubv10019224m.g,
Carubv10019253m.g, Carubv10019323m.g, Carubv10019332m.g, Carubv10019371m.g, Carubv10019398m.g, Carubv10019405m.g, Carubv10019438m.g, Carubv10019455m.g, Carubv10019482m.g, Carubv10019533m.g, Carubv10019591m.g, Carubv10019758m.g, Carubv10019795m.g, Carubv10019832m.g, Carubv10019902m.g, Carubv10020148m.g, Carubv10020269m.g, Carubv10020331m.g, Carubv10020395m.g, Carubv10020425m.g, Carubv10020436m.g, Carubv10020471m.g, Carubv10020528m.g, Carubv10020655m.g, Carubv10020719m.g,
Carubv10020733m.g, Carubv10020755m.g, Carubv10020756m.g, Carubv10021099m.g, Carubv10021238m.g, Carubv10021262m.g, Carubv10021266m.g, Carubv10021321m.g, Carubv10021365m.g, Carubv10021451m.g, Carubv10021491m.g, Carubv10021495m.g, Carubv10021601m.g, Carubv10021627m.g, Carubv10021633m.g, Carubv10021714m.g, Carubv10021733m.g, Carubv10021735m.g, Carubv10021768m.g, Carubv10021804m.g, Carubv10021849m.g, Carubv10021852m.g, Carubv10021897m.g, Carubv10021904m.g, Carubv10022001m.g,
Carubv10022021m.g, Carubv10022083m.g, Carubv10022088m.g, Carubv10022096m.g, Carubv10022183m.g, Carubv10022206m.g, Carubv10022243m.g, Carubv10022410m.g, Carubv10022432m.g, Carubv10022545m.g, Carubv10022552m.g, Carubv10022591m.g, Carubv10022615m.g, Carubv10022731m.g, Carubv10022827m.g, Carubv10023037m.g, Carubv10023080m.g, Carubv10023166m.g, Carubv10023220m.g, Carubv10023262m.g, Carubv10023386m.g, Carubv10023427m.g, Carubv10023501m.g, Carubv10023524m.g, Carubv10023594m.g,
Carubv10023647m.g, Carubv10023671m.g, Carubv10023923m.g, Carubv10023957m.g, Carubv10023987m.g, Carubv10024057m.g, Carubv10024084m.g, Carubv10024101m.g, Carubv10024155m.g, Carubv10024236m.g, Carubv10024250m.g, Carubv10024325m.g, Carubv10024523m.g, Carubv10024551m.g, Carubv10024581m.g, Carubv10024603m.g, Carubv10024696m.g, Carubv10024702m.g, Carubv10024711m.g, Carubv10024765m.g, Carubv10024797m.g, Carubv10024810m.g, Carubv10024876m.g, Carubv10024879m.g, Carubv10024989m.g,
Carubv10025047m.g, Carubv10025050m.g, Carubv10025130m.g, Carubv10025139m.g, Carubv10025183m.g, Carubv10025207m.g, Carubv10025210m.g, Carubv10025217m.g, Carubv10025220m.g, Carubv10025278m.g, Carubv10025280m.g, Carubv10025309m.g, Carubv10025406m.g, Carubv10025461m.g, Carubv10025477m.g, Carubv10025554m.g, Carubv10025569m.g, Carubv10025579m.g, Carubv10025599m.g, Carubv10025696m.g, Carubv10025754m.g, Carubv10025790m.g, Carubv10025833m.g, Carubv10025883m.g, Carubv10025942m.g,
Carubv10026002m.g, Carubv10026105m.g, Carubv10026264m.g, Carubv10026270m.g, Carubv10026319m.g, Carubv10026473m.g, Carubv10026512m.g, Carubv10026711m.g, Carubv10026763m.g, Carubv10026897m.g, Carubv10026939m.g, Carubv10027046m.g, Carubv10027157m.g, Carubv10027216m.g, Carubv10027219m.g, Carubv10027312m.g, Carubv10027431m.g, Carubv10027596m.g, Carubv10027700m.g, Carubv10027703m.g, Carubv10027704m.g, Carubv10027708m.g, Carubv10027752m.g, Carubv10027766m.g, Carubv10027848m.g,
Carubv10027877m.g, Carubv10028011m.g, Carubv10028057m.g, Carubv10028078m.g, Carubv10028088m.g, Carubv10028114m.g, Carubv10028121m.g, Carubv10028180m.g, Carubv10028186m.g, Carubv10028201m.g, Carubv10028215m.g, Carubv10028217m.g, Carubv10028272m.g, Carubv10028295m.g, Carubv10028318m.g, Carubv10028321m.g, Carubv10028368m.g, Carubv10028371m.g, Carubv10028384m.g, Carubv10028423m.g, Carubv10028453m.g, Carubv10028564m.g, Carubv10028571m.g, Carubv10028613m.g, Carubv10028617m.g,
Carubv10028665m.g

Targets with a motif in a conserved element (1339):
Carubv10000020m.g, Carubv10000021m.g, Carubv10000087m.g, Carubv10000088m.g, Carubv10000114m.g, Carubv10000120m.g, Carubv10000126m.g, Carubv10000143m.g, Carubv10000177m.g, Carubv10000249m.g, Carubv10000254m.g, Carubv10000310m.g, Carubv10000313m.g, Carubv10000321m.g, Carubv10000332m.g, Carubv10000335m.g, Carubv10000347m.g, Carubv10000363m.g, Carubv10000381m.g, Carubv10000471m.g, Carubv10000481m.g, Carubv10000544m.g, Carubv10000554m.g, Carubv10000560m.g, Carubv10000569m.g,
Carubv10000582m.g, Carubv10000593m.g, Carubv10000622m.g, Carubv10000628m.g, Carubv10000649m.g, Carubv10000687m.g, Carubv10000720m.g, Carubv10000737m.g, Carubv10000778m.g, Carubv10000787m.g, Carubv10000854m.g, Carubv10000856m.g, Carubv10000876m.g, Carubv10000884m.g, Carubv10000885m.g, Carubv10000905m.g, Carubv10000923m.g, Carubv10000940m.g, Carubv10000962m.g, Carubv10000968m.g, Carubv10000977m.g, Carubv10000978m.g, Carubv10000996m.g, Carubv10001016m.g, Carubv10001024m.g,
Carubv10001029m.g, Carubv10001042m.g, Carubv10001051m.g, Carubv10001097m.g, Carubv10001127m.g, Carubv10001149m.g, Carubv10001175m.g, Carubv10001231m.g, Carubv10001233m.g, Carubv10001256m.g, Carubv10001292m.g, Carubv10001345m.g, Carubv10001382m.g, Carubv10001437m.g, Carubv10001448m.g, Carubv10001469m.g, Carubv10001479m.g, Carubv10001487m.g, Carubv10001488m.g, Carubv10001515m.g, Carubv10001539m.g, Carubv10001583m.g, Carubv10001597m.g, Carubv10001600m.g, Carubv10001620m.g,
Carubv10001627m.g, Carubv10001657m.g, Carubv10001722m.g, Carubv10001733m.g, Carubv10001747m.g, Carubv10001748m.g, Carubv10001757m.g, Carubv10001762m.g, Carubv10001769m.g, Carubv10001794m.g, Carubv10001805m.g, Carubv10001819m.g, Carubv10001831m.g, Carubv10001870m.g, Carubv10001875m.g, Carubv10001963m.g, Carubv10001967m.g, Carubv10002006m.g, Carubv10002027m.g, Carubv10002136m.g, Carubv10002138m.g, Carubv10002142m.g, Carubv10002181m.g, Carubv10002217m.g, Carubv10002260m.g,
Carubv10002326m.g, Carubv10002343m.g, Carubv10002388m.g, Carubv10002401m.g, Carubv10002409m.g, Carubv10002424m.g, Carubv10002440m.g, Carubv10002441m.g, Carubv10002453m.g, Carubv10002481m.g, Carubv10002489m.g, Carubv10002505m.g, Carubv10002517m.g, Carubv10002533m.g, Carubv10002567m.g, Carubv10002570m.g, Carubv10002579m.g, Carubv10002611m.g, Carubv10002643m.g, Carubv10002652m.g, Carubv10002670m.g, Carubv10002729m.g, Carubv10002735m.g, Carubv10002751m.g, Carubv10002793m.g,
Carubv10002846m.g, Carubv10002857m.g, Carubv10002889m.g, Carubv10002905m.g, Carubv10002913m.g, Carubv10002932m.g, Carubv10002985m.g, Carubv10003019m.g, Carubv10003049m.g, Carubv10003051m.g, Carubv10003057m.g, Carubv10003060m.g, Carubv10003074m.g, Carubv10003077m.g, Carubv10003095m.g, Carubv10003125m.g, Carubv10003126m.g, Carubv10003128m.g, Carubv10003148m.g, Carubv10003162m.g, Carubv10003169m.g, Carubv10003172m.g, Carubv10003173m.g, Carubv10003178m.g, Carubv10003204m.g,
Carubv10003213m.g, Carubv10003214m.g, Carubv10003217m.g, Carubv10003243m.g, Carubv10003267m.g, Carubv10003275m.g, Carubv10003279m.g, Carubv10003280m.g, Carubv10003326m.g, Carubv10003331m.g, Carubv10003338m.g, Carubv10003389m.g, Carubv10003401m.g, Carubv10003419m.g, Carubv10003422m.g, Carubv10003433m.g, Carubv10003476m.g, Carubv10003498m.g, Carubv10003503m.g, Carubv10003513m.g, Carubv10003514m.g, Carubv10003522m.g, Carubv10003542m.g, Carubv10003562m.g, Carubv10003567m.g,
Carubv10003580m.g, Carubv10003596m.g, Carubv10003629m.g, Carubv10003647m.g, Carubv10003654m.g, Carubv10003658m.g, Carubv10003670m.g, Carubv10003673m.g, Carubv10003692m.g, Carubv10003710m.g, Carubv10003744m.g, Carubv10003748m.g, Carubv10003753m.g, Carubv10003763m.g, Carubv10003765m.g, Carubv10003769m.g, Carubv10003786m.g, Carubv10003787m.g, Carubv10003795m.g, Carubv10003807m.g, Carubv10003812m.g, Carubv10003835m.g, Carubv10003866m.g, Carubv10003912m.g, Carubv10003916m.g,
Carubv10003963m.g, Carubv10003997m.g, Carubv10004007m.g, Carubv10004008m.g, Carubv10004016m.g, Carubv10004017m.g, Carubv10004034m.g, Carubv10004112m.g, Carubv10004124m.g, Carubv10004127m.g, Carubv10004143m.g, Carubv10004146m.g, Carubv10004150m.g, Carubv10004163m.g, Carubv10004196m.g, Carubv10004237m.g, Carubv10004238m.g, Carubv10004255m.g, Carubv10004304m.g, Carubv10004322m.g, Carubv10004326m.g, Carubv10004333m.g, Carubv10004368m.g, Carubv10004412m.g, Carubv10004419m.g,
Carubv10004458m.g, Carubv10004473m.g, Carubv10004582m.g, Carubv10004587m.g, Carubv10004620m.g, Carubv10004627m.g, Carubv10004633m.g, Carubv10004636m.g, Carubv10004643m.g, Carubv10004669m.g, Carubv10004675m.g, Carubv10004691m.g, Carubv10004700m.g, Carubv10004733m.g, Carubv10004736m.g, Carubv10004828m.g, Carubv10004845m.g, Carubv10004895m.g, Carubv10004931m.g, Carubv10004947m.g, Carubv10004980m.g, Carubv10004987m.g, Carubv10005058m.g, Carubv10005060m.g, Carubv10005111m.g,
Carubv10005120m.g, Carubv10005133m.g, Carubv10005146m.g, Carubv10005236m.g, Carubv10005286m.g, Carubv10005300m.g, Carubv10005334m.g, Carubv10005360m.g, Carubv10005361m.g, Carubv10005384m.g, Carubv10005386m.g, Carubv10005395m.g, Carubv10005453m.g, Carubv10005469m.g, Carubv10005475m.g, Carubv10005552m.g, Carubv10005566m.g, Carubv10005586m.g, Carubv10005607m.g, Carubv10005631m.g, Carubv10005638m.g, Carubv10005665m.g, Carubv10005666m.g, Carubv10005741m.g, Carubv10005742m.g,
Carubv10005759m.g, Carubv10005772m.g, Carubv10005788m.g, Carubv10005790m.g, Carubv10005810m.g, Carubv10005838m.g, Carubv10005841m.g, Carubv10005872m.g, Carubv10005875m.g, Carubv10005910m.g, Carubv10006009m.g, Carubv10006027m.g, Carubv10006030m.g, Carubv10006056m.g, Carubv10006072m.g, Carubv10006130m.g, Carubv10006185m.g, Carubv10006206m.g, Carubv10006207m.g, Carubv10006213m.g, Carubv10006239m.g, Carubv10006332m.g, Carubv10006348m.g, Carubv10006351m.g, Carubv10006376m.g,
Carubv10006410m.g, Carubv10006501m.g, Carubv10006542m.g, Carubv10006545m.g, Carubv10006575m.g, Carubv10006583m.g, Carubv10006584m.g, Carubv10006593m.g, Carubv10006600m.g, Carubv10006619m.g, Carubv10006625m.g, Carubv10006629m.g, Carubv10006639m.g, Carubv10006645m.g, Carubv10006649m.g, Carubv10006658m.g, Carubv10006662m.g, Carubv10006710m.g, Carubv10006714m.g, Carubv10006729m.g, Carubv10006739m.g, Carubv10006775m.g, Carubv10006788m.g, Carubv10006814m.g, Carubv10006836m.g,
Carubv10006840m.g, Carubv10006858m.g, Carubv10006884m.g, Carubv10006887m.g, Carubv10006900m.g, Carubv10006905m.g, Carubv10006960m.g, Carubv10006999m.g, Carubv10007063m.g, Carubv10007072m.g, Carubv10007080m.g, Carubv10007089m.g, Carubv10007093m.g, Carubv10007097m.g, Carubv10007131m.g, Carubv10007135m.g, Carubv10007143m.g, Carubv10007159m.g, Carubv10007191m.g, Carubv10007205m.g, Carubv10007206m.g, Carubv10007216m.g, Carubv10007228m.g, Carubv10007232m.g, Carubv10007238m.g,
Carubv10007241m.g, Carubv10007249m.g, Carubv10007256m.g, Carubv10007269m.g, Carubv10007291m.g, Carubv10007306m.g, Carubv10007354m.g, Carubv10007365m.g, Carubv10007391m.g, Carubv10007431m.g, Carubv10007444m.g, Carubv10007468m.g, Carubv10007492m.g, Carubv10007502m.g, Carubv10007520m.g, Carubv10007539m.g, Carubv10007590m.g, Carubv10007612m.g, Carubv10007640m.g, Carubv10007679m.g, Carubv10007713m.g, Carubv10007715m.g, Carubv10007755m.g, Carubv10007792m.g, Carubv10007810m.g,
Carubv10007822m.g, Carubv10007833m.g, Carubv10007880m.g, Carubv10007890m.g, Carubv10007929m.g, Carubv10008001m.g, Carubv10008006m.g, Carubv10008080m.g, Carubv10008088m.g, Carubv10008113m.g, Carubv10008117m.g, Carubv10008124m.g, Carubv10008181m.g, Carubv10008200m.g, Carubv10008201m.g, Carubv10008260m.g, Carubv10008270m.g, Carubv10008283m.g, Carubv10008377m.g, Carubv10008507m.g, Carubv10008543m.g, Carubv10008551m.g, Carubv10008574m.g, Carubv10008580m.g, Carubv10008619m.g,
Carubv10008649m.g, Carubv10008682m.g, Carubv10008688m.g, Carubv10008720m.g, Carubv10008741m.g, Carubv10008764m.g, Carubv10008781m.g, Carubv10008794m.g, Carubv10008815m.g, Carubv10008840m.g, Carubv10008842m.g, Carubv10008889m.g, Carubv10008902m.g, Carubv10008904m.g, Carubv10008948m.g, Carubv10008965m.g, Carubv10008970m.g, Carubv10008977m.g, Carubv10008994m.g, Carubv10009044m.g, Carubv10009057m.g, Carubv10009108m.g, Carubv10009120m.g, Carubv10009198m.g, Carubv10009204m.g

Regulon: Carubv10002040m.g targets
